16bestgem Pythium ultimum: pyrimidine deoxyribonucleotides biosynthesis from CTP
Organism: Globisporangium ultimum
7 reactions and 30 genes.

1. CDPREDUCT-RXN
   CDP + a reduced thioredoxin => dCDP + an oxidized thioredoxin + H2O  (cytosol)
   Genes: (PYU1_T004828) or (PYU1_T000753) or (PYU1_T006689) or (PYU1_T012864)

2. nucleoside diphosphate kinase (DCDPKIN-RXN)
   ATP + dCDP => ADP + dCTP  (cytosol)
   Genes: (PYU1_T004828) or (PYU1_T007013) or (PYU1_T001644) or (PYU1_T010956) or (PYU1_T013203) or (PYU1_T000058) or (PYU1_T009159) or (PYU1_T000649) or (PYU1_T013123) or (PYU1_T014407)

3. dCDP nucleotidohydrolase (RXN-14187)
   dCDP + H2O => dCMP + phosphate + H+  (cytosol)
   Genes: (PYU1_T011464) or (PYU1_T010248) or (PYU1_T013175) or (PYU1_T014328) or (PYU1_T009028) or (PYU1_T000039)

4. dCMP aminohydrolase (DCMP-DEAMINASE-RXN)
   H+ + dCMP + H2O => ammonium + dUMP  (cytosol)
   Genes: (PYU1_T012122) or (PYU1_T014083) or (PYU1_T014042)

5. 5,10-Methylenetetrahydrofolate:dUMP C-methyltransferase (THYMIDYLATESYN-RXN)
   a 5,10-methylenetetrahydrofolate + dUMP => dTMP + a 7,8-dihydrofolate  (cytosol)
   Genes: (PYU1_T010493) or (PYU1_T013367) or (PYU1_T002256) or (PYU1_T013934) or (PYU1_T001669) or (PYU1_T005891) or (PYU1_T006895)

6. ATP:dTMP phosphotransferase (DTMPKI-RXN)
   ATP + dTMP => ADP + dTDP  (cytosol)
   Genes: PYU1_T004776

7. nucleoside diphosphate kinase (DTDPKIN-RXN)
   ATP + dTDP => dTTP + ADP  (cytosol)
   Genes: (PYU1_T013203) or (PYU1_T001644) or (PYU1_T000058) or (PYU1_T010956) or (PYU1_T004828) or (PYU1_T007013) or (PYU1_T009159) or (PYU1_T000649) or (PYU1_T013123) or (PYU1_T014407)